Organism: Sulfurimonas autotrophica DSM 16294. Proteins placed by automatic annotation (unreviewed entries).

Sub-pathway: thiamine diphosphate from thiamine phosphate
Step 1 of 1: thiamine-phosphate kinase (EC 2.7.4.16). Genes: thiL (Saut_1254, E0UTD7)
  thiamine phosphate + ATP = thiamine diphosphate + ADP [RHEA:15913]

Not placed at a step:
Member: tRNA uracil 4-sulfurtransferase (EC 2.8.1.4). Genes: thiI (Saut_1196, E0UT03)
  [ThiI sulfur-carrier protein]-S-sulfanyl-L-cysteine + a uridine in tRNA + 2 reduced [2Fe-2S]-[ferredoxin] + ATP + H(+) = [ThiI sulfur-carrier protein]-L-cysteine + a 4-thiouridine in tRNA + 2 oxidized [2Fe-2S]-[ferredoxin] + AMP + diphosphate [RHEA:24176]
  [ThiS sulfur-carrier protein]-C-terminal Gly-Gly-AMP + S-sulfanyl-L-cysteinyl-[cysteine desulfurase] + AH2 = [ThiS sulfur-carrier protein]-C-terminal-Gly-aminoethanethioate + L-cysteinyl-[cysteine desulfurase] + A + AMP + 2 H(+) [RHEA:43340]
Member: phosphomethylpyrimidine synthase (EC 4.1.99.17). Genes: thiC (Saut_1524, E0UUR7)
  5-amino-1-(5-phospho-beta-D-ribosyl)imidazole + S-adenosyl-L-methionine = 4-amino-2-methyl-5-(phosphooxymethyl)pyrimidine + CO + 5'-deoxyadenosine + formate + L-methionine + 3 H(+) [RHEA:24840]
Member: thiazole synthase (EC 2.8.1.10). Genes: thiG (Saut_0195, E0UTL3)
  [ThiS sulfur-carrier protein]-C-terminal-Gly-aminoethanethioate + 2-iminoacetate + 1-deoxy-D-xylulose 5-phosphate = [ThiS sulfur-carrier protein]-C-terminal Gly-Gly + 2-[(2R,5Z)-2-carboxy-4-methylthiazol-5(2H)-ylidene]ethyl phosphate + 2 H2O + H(+) [RHEA:26297]

Pathway: thiamine diphosphate biosynthesis (cofactor biosynthesis) in Sulfurimonas autotrophica DSM 16294.
